# Oropetium_20150105_09812 targets

Organism: Oropetium thomaeum
Source: PlantRegMap
Method: promoter motif matches that lie in conserved elements or pass the FunTFBS conservation filter

Targets with a functional binding site (FunTFBS) (9):
Oropetium_20150105_03962, Oropetium_20150105_08335, Oropetium_20150105_08730, Oropetium_20150105_11226, Oropetium_20150105_14458, Oropetium_20150105_15964, Oropetium_20150105_23444, Oropetium_20150105_23665, Oropetium_20150105_26703

Targets with a motif in a conserved element (22):
Oropetium_20150105_00342 Oropetium_20150105_01066 Oropetium_20150105_02576 Oropetium_20150105_05478 Oropetium_20150105_07619 Oropetium_20150105_08203 Oropetium_20150105_08208 Oropetium_20150105_11342 Oropetium_20150105_11643 Oropetium_20150105_12766 Oropetium_20150105_14470 Oropetium_20150105_16690 Oropetium_20150105_17006 Oropetium_20150105_17229 Oropetium_20150105_17462 Oropetium_20150105_22157 Oropetium_20150105_22196 Oropetium_20150105_24799 Oropetium_20150105_24874 Oropetium_20150105_25909 Oropetium_20150105_26768 Oropetium_20150105_27830
